Chaetoceros_gracilis_photo (zimmermann-kogadeeva-group/Practical_Metabolic_modelling): Fatty Acid Elongation, Fatty Acid Metabolism
Organism: Chaetoceros neogracilis
13 reactions and 1 gene.
The model file names no subsystems; reactions are grouped by the subsystem or pathway that their identifiers have in BiGG, VMH, KEGG or MetaCyc, so a group may be only a fragment of its pathway.

1. S_Hydroxyhexanoyl_CoA hydro_lyase (ECOAH2), EC 4.2.1.17, 4.2.1.74
   (S)-3-Hydroxyhexanoyl-CoA <=> H2O + Trans-Hex-2-enoyl-CoA  (cytosol)
   Genes: g14583_t1

2. S_Hydroxyoctanoyl_CoA hydro_lyase (ECOAH3), EC 4.2.1.17, 4.2.1.74
   (S)-3-Hydroxyoctanoyl-CoA <=> H2O + Trans-Oct-2-enoyl-CoA  (cytosol)
   Genes: g14583_t1

3. S_3_Hydroxytetradecanoyl_CoA hydro_lyase (ECOAH6), EC 4.2.1.17, 4.2.1.74
   (S)-3-Hydroxytetradecanoyl-CoA <=> H2O + Trans-Tetradec-2-enoyl-CoA  (cytosol)
   Genes: g14583_t1

4. S_hydroxyhexanoyl_CoA:NAD oxidoreductase (HACD2), EC 1.1.1.211, 1.1.1.35
   (S)-3-Hydroxyhexanoyl-CoA + NAD+ <=> 3-Oxohexanoyl-CoA + NADH + H+  (cytosol)

5. Butanoyl-CoA:acetyl-CoA C-butanoyltransferase (ACACT2), EC 2.3.1.16, 2.3.1.9
   3-Oxohexanoyl-CoA + CoA <=> Acetyl-CoA + Butanoyl-CoA  (cytosol)

6. Octanoyl-CoA:acetyl-CoA C-acyltransferase (ACACT4)
   CoA + 3-Oxodecanoyl-CoA <=> Acetyl-CoA + Octanoyl-CoA (n-C8:0CoA)  (cytosol)

7. Hexanoyl Coenzyme A:Acetyl Coenzyme A C-Acyltransferase (r0732)
   Acetyl-CoA + Hexanoyl-CoA (n-C6:0CoA) <=> 3-Oxooctanoyl-CoA + CoA  (cytosol)

8. S_hydroxyoctanoyl_CoA:NAD oxidoreductase (HACD3), EC 1.1.1.211, 1.1.1.35
   (S)-3-Hydroxyoctanoyl-CoA + NAD+ <=> 3-Oxooctanoyl-CoA + NADH + H+  (cytosol)

9. S_3_hydroxydodecanoyl_CoA:NAD oxidoreductase (HACD5), EC 1.1.1.211, 1.1.1.35
   (S)-3-Hydroxydodecanoyl-CoA + NAD+ <=> 3-Oxododecanoyl-CoA + NADH + H+  (cytosol)

10. S_3_Hydroxytetradecanoyl_CoA:NAD oxidoreductase (HACD6), EC 1.1.1.211, 1.1.1.35
   (S)-3-Hydroxytetradecanoyl-CoA + NAD+ <=> 3-Oxotetradecanoyl-CoA + NADH + H+  (cytosol)

11. S_hydroxydecanoyl_CoA:NAD oxidoreductase (HACD4), EC 1.1.1.211, 1.1.1.35
   3hdccoa + NAD+ <=> 3-Oxodecanoyl-CoA + NADH + H+  (cytosol)

12. S_Hydroxydecanoyl_CoA hydro_lyase (ECOAH4), EC 4.2.1.17, 4.2.1.74
   3hdccoa <=> H2O + Trans-Dec-2-enoyl-CoA  (cytosol)
   Genes: g14583_t1

13. S_3_Hydroxydodecanoyl_CoA hydro_lyase (ECOAH5), EC 4.2.1.17, 4.2.1.74
   (S)-3-Hydroxydodecanoyl-CoA <=> H2O + Trans-Dodec-2-enoyl-CoA  (cytosol)
   Genes: g14583_t1